One subsystem of EMBL GEMs Bradyrhizobium lablabi CCBAU 23086, a genome-scale metabolic model of Bradyrhizobium lablabi CCBAU 23086: 3 reactions and 4 genes.
The model file names no subsystems; reactions are grouped by the subsystem or pathway that their identifiers have in BiGG, VMH, KEGG or MetaCyc, so a group may be only a fragment of its pathway.

1. D Fructose 1 phosphate D glyceraldehyde 3 phosphate lyase, EC 4.1.2.13
   D-Fructose 1-phosphate ⇌ Dihydroxyacetone phosphate + D-Glyceraldehyde  (cytosol)
   Genes: WP_057857638.1

2. Mannose 1 phosphate guanylyltransferase, EC 2.7.7.13
   GTP + H+ + D-Mannose 1-phosphate → GDP-D-mannose + Diphosphate  (cytosol)
   Genes: WP_057858227.1 or WP_057862148.1

3. D sorbitol dehydrogenase  D fructose producing, EC 1.1.1.15
   NAD+ + D-Sorbitol → D-Fructose + H+ + NADH  (cytosol)
   Genes: WP_057859227.1

Genes: WP_057857638.1, WP_057858227.1, WP_057862148.1, WP_057859227.1

Subsystem: Fructose and mannose metabolism